7,8-dihydroneopterin triphosphate biosynthesis in Chryseobacterium pennae

Class: Cofactor biosynthesis. Proteins placed by automatic annotation (unreviewed entries).

Sub-pathway: 7,8-dihydroneopterin triphosphate from GTP
Step 1 of 1: GTP cyclohydrolase I (EC 3.5.4.16). Genes: folE (DRF65_22280, A0A3D9C3U6)
  GTP + H2O = 7,8-dihydroneopterin 3'-triphosphate + formate + H(+) [RHEA:17473]
